Sulfur metabolism - Cryobacterium sp. LW097
KEGG pathway cry00920
Organism: Cryobacterium sp. LW097 (Prokaryotes > Bacteria > Actinomycetota > Cryobacterium)
Projected from a reference pathway through KEGG orthologs, so not all of it need apply to this organism.
Class: Metabolism > Energy metabolism

Cysteine biosynthesis, serine => cysteine (module M00021, complete in this genome)
1. L-Serine => O-Acetyl-L-serine. L-Serine + Acetyl-CoA <=> O-Acetyl-L-serine + CoA (R00586, EC 2.3.1.30). Catalysed by serine O-acetyltransferase: cysE (B7495_04040).
2. O-Acetyl-L-serine + Hydrogen sulfide => L-Cysteine. O-Acetyl-L-serine + Hydrogen sulfide <=> L-Cysteine + Acetate (R00897, EC 2.5.1.47). Catalysed by cysteine synthase: cysK (B7495_04045).

Assimilatory sulfate reduction, sulfate => H2S (module M00176, partly present)
1. Sulfate <=> Adenylyl sulfate. ATP + Sulfate <=> Diphosphate + Adenylyl sulfate (R00529, EC 2.7.7.4). Catalysed by sulfate adenylyltransferase subunit 1: B7495_10305; sulfate adenylyltransferase subunit 2: B7495_10300.
2. Adenylyl sulfate => 3'-Phosphoadenylyl sulfate. Reaction R00509. No gene is listed for this step.
3. 3'-Phosphoadenylyl sulfate => Sulfite. Thioredoxin + 3'-Phosphoadenylyl sulfate <=> Thioredoxin disulfide + Sulfite + Adenosine 3',5'-bisphosphate (R02021, EC 1.8.4.8). Catalysed by phosphoadenosine phosphosulfate reductase: B7495_10295.
4. Sulfite <=> Hydrogen sulfide. Hydrogen sulfide + 6 Oxidized ferredoxin + 3 H2O <=> Sulfite + 6 Reduced ferredoxin + 6 H+ (R00859, EC 1.8.7.1). Catalysed by sulfite reductase (ferredoxin): B7495_10290.

Further reactions
* O-Succinyl-L-homoserine + Hydrogen sulfide => Succinate + L-Homocysteine. O-Succinyl-L-homoserine + Hydrogen sulfide <=> L-Homocysteine + Succinate (R01288, EC 2.5.1.48). Catalysed by cystathionine gamma-synthase: B7495_01650.
* Thiosulfate => Sulfite. Thiosulfate + Cyanide ion <=> Sulfite + Thiocyanate (R01931, EC 2.8.1.1). Catalysed by thiosulfate/3-mercaptopyruvate sulfurtransferase: B7495_09380, B7495_13190.
* L-Homoserine => O-Succinyl-L-homoserine. Succinyl-CoA + L-Homoserine <=> CoA + O-Succinyl-L-homoserine (R01777, EC 2.3.1.46). Catalysed by homoserine O-acetyltransferase/O-succinyltransferase: B7495_03500.
* Alkanesulfonate => Sulfite. Alkanesulfonate + Reduced FMN + Oxygen <=> Aldehyde + FMN + Sulfite + H2O (R07210, EC 1.14.14.5). Catalysed by FMN reductase: B7495_05540, msuE (B7495_13100).
* Methanesulfonic acid => Sulfite. Methanesulfonic acid + Reduced FMN + Oxygen <=> FMN + Sulfite + H2O + Formaldehyde (R10206, EC 1.14.14.34, 1.14.14.5). Catalysed by FMN reductase: B7495_05540, msuE.

Other genes on the map
* B7495_10310: sulfonate ABC transporter substrate-binding protein [K15553]
* B7495_16230: ABC transporter substrate-binding protein [K15553]
* B7495_10320: sulfate ABC transporter permease [K15554]
* B7495_16235: nitrate ABC transporter permease [K15554]
* B7495_10315: sulfate ABC transporter ATP-binding protein [K15555; EC 7.6.2.14]
* B7495_16225: ABC transporter [K15555; EC 7.6.2.14]

Modules complete in this genome
* Cysteine biosynthesis, serine => cysteine (M00021)
